Phospholipid metabolism in Mycoplasmopsis gallinarum

Class: Lipid metabolism. Proteins placed by automatic annotation (unreviewed entries).

Member: acyl phosphate:glycerol-3-phosphate acyltransferase (EC 2.3.1.275). Genes: plsY (MGALLINA_02310, A0A168RI98)
  an acyl phosphate + sn-glycerol 3-phosphate = a 1-acyl-sn-glycero-3-phosphate + phosphate [RHEA:34075]
Member: phosphate acyltransferase (EC 2.3.1.274). Genes: plsX (MGALLINA_05980, A0A168R7A9)
  a fatty acyl-[ACP] + phosphate = an acyl phosphate + holo-[ACP] [RHEA:42292]
